Carbohydrate-active enzymes of one genome, by CAZy family (locus or protein name [GenBank protein]).
Glycoside Hydrolases (GH) in 30 proteins; GlycosylTransferases (GT) in 40 proteins; Carbohydrate Esterases (CE) in 2 proteins; Carbohydrate-Binding Modules (CBM) in 4 proteins

GH1 (1): DA792_06775 [AVW90823.1]
GH2 (1): DA792_09140 [AVW91222.1]
GH3 (1): DA792_08890 [AVW91183.1]
GH13 (2): DA792_06800 [AVW90827.1]; DA792_19380 [AVW92979.1]
GH23 (10): DA792_08120 [AVW91058.1]; DA792_02040 [AVW89999.1]; DA792_06285 [AVW93336.1]; DA792_03100 [AVW90179.1]; DA792_21890 [AVW93681.1]; DA792_02065 [AVW90003.1]; DA792_15380 [AVW92298.1]; DA792_21865 [AVW93678.1]; DA792_03125 [AVW90184.1]; DA792_12525 [AVW91797.1]
GH26 (2): DA792_21255 [AVW93572.1]; DA792_21475 [AVW93613.1]
GH63 (1): DA792_19170 [AVW92948.1]
GH77 (1): DA792_10635 (MalQ) [AVW91484.1]
GH102 (1): DA792_16775 [AVW92538.1]
GH103 (2): DA792_17415 [AVW92652.1]; DA792_15305 [AVW92286.1]
GH108 (1): DA792_05150 [AVW90546.1]
GH186 (1): DA792_19355 [AVW92975.1]
GHnc (4): DA792_06460 [AVW90777.1]; DA792_15415 [AVW92305.1]; DA792_06430 [AVW90771.1]; DA792_18010 [AVW92755.1]
GT1 (2): DA792_17665 [AVW92692.1]; DA792_17635 [AVW92687.1]
GT2 (8): DA792_19365 [AVW92977.1]; DA792_03895 [AVW90335.1]; DA792_12220 [AVW91744.1]; DA792_17135 [AVW92600.1]; DA792_10715 [AVW91498.1]; DA792_17130 [AVW92599.1]; DA792_17100 [AVW92593.1]; DA792_21470 [AVW93612.1]
GT4 (4): DA792_17110 [AVW92595.1]; DA792_17120 [AVW92597.1]; DA792_21435 [AVW93605.1]; DA792_21395 [AVW93597.1]
GT5 (1): DA792_10645 [AVW91486.1]
GT14 (2): DA792_20415 [AVW93155.1]; DA792_16430 [AVW92477.1]
GT19 (1): DA792_08045 (LpxB) [AVW91045.1]
GT20 (1): DA792_18265 (GgpS) [AVW92793.1]
GT28 (1): DA792_10895 (MurG) [AVW91526.1]
GT30 (2): DA792_17865 [AVW92731.1]; DA792_12340 [AVW91764.1]
GT32 (1): DA792_20580 [AVW93185.1]
GT35 (1): DA792_10660 [AVW91489.1]
GT51 (3): DA792_15430 [AVW92308.1]; DA792_16215 (PbpC) [AVW92445.1]; DA792_09210 [AVW93387.1]
GT81 (1): DA792_17880 [AVW92734.1]
GT83 (1): DA792_18840 [AVW92896.1]
GT107+GT107 (1): DA792_04700 (fragment) [AVW90471.1]
GT119 (2): DA792_13500 [AVW91966.1]; DA792_10900 (FtsW) [AVW91527.1]
GTnc (8): DA792_14955 [AVW92225.1]; DA792_16440 [AVW92478.1]; DA792_19435 [AVW92988.1]; DA792_16435 [AVW93496.1]; DA792_04895 [AVW90506.1]; DA792_20575 [AVW93184.1]; DA792_18050 [AVW92763.1]; DA792_20570 [AVW93183.1]
CE4 (1): DA792_19205 [AVW92953.1]
CE11 (1): DA792_10845 [AVW93414.1]
CBM48+GH13 (2): DA792_10655 [AVW91488.1]; DA792_10640 (GlgX) [AVW91485.1]
CBM50 (2): DA792_07425 [AVW90935.1]; DA792_19645 [AVW93024.1]

This is Celeribacter baekdonensis LH4.